Menaquinone biosynthesis in Bacteroides oleiciplenus YIT 12058

Class: Quinol/quinone metabolism. Proteins placed by automatic annotation (unreviewed entries).

Sub-pathway: menaquinol from 1,4-dihydroxy-2-naphthoate
Step 1 of 2: 1,4-dihydroxy-2-naphthoate polyprenyltransferase (EC 2.5.1.74). Genes: menA (HMPREF9447_03225, K9EFU3)
  an all-trans-polyprenyl diphosphate + 1,4-dihydroxy-2-naphthoate + H(+) = a 2-demethylmenaquinol + CO2 + diphosphate [RHEA:26478]
Step 2 of 2: demethylmenaquinone methyltransferase (EC 2.1.1.163). Genes: menG (HMPREF9447_04109, K9DZM9)
  a 2-demethylmenaquinol + S-adenosyl-L-methionine = a menaquinol + S-adenosyl-L-homocysteine + H(+) [RHEA:42640]

Not placed at a step:
Other members. Genes: HMPREF9447_04152 (K9EC59)
